Lipoic acid metabolism - Halomonas aestuarii
KEGG pathway hsi00785
Organism: Halomonas aestuarii (Prokaryotes > Bacteria > other Gammaproteobacteria > Halomonas)
Derived from the reference map by orthology, which does not show that the pathway is active here.
Class: Metabolism > Metabolism of cofactors and vitamins

Pyruvate oxidation, pyruvate => acetyl-CoA (module M00307, complete in this genome)
(1) Pyruvate + Thiamin diphosphate => 2-(alpha-Hydroxyethyl)thiamine diphosphate. Pyruvate + Thiamin diphosphate <=> 2-(alpha-Hydroxyethyl)thiamine diphosphate + CO2 (R00014, EC 1.2.4.1). Catalysed by pyruvate dehydrogenase E1 component subunit alpha: BOX17_10770; pyruvate dehydrogenase E1 component subunit beta: BOX17_10765; pyruvate dehydrogenase E1 component: BOX17_11025.
(2) 2-(alpha-Hydroxyethyl)thiamine diphosphate + Enzyme N6-(lipoyl)lysine <=> [Dihydrolipoyllysine-residue acetyltransferase] S-acetyldihydrolipoyllysine + Thiamin diphosphate (R03270, EC 1.2.4.1). Catalysed by pyruvate dehydrogenase E1 component subunit alpha: BOX17_10770; pyruvate dehydrogenase E1 component subunit beta: BOX17_10765; pyruvate dehydrogenase E1 component: BOX17_11025.
(3) [Dihydrolipoyllysine-residue acetyltransferase] S-acetyldihydrolipoyllysine => Acetyl-CoA + Enzyme N6-(dihydrolipoyl)lysine. Acetyl-CoA + Enzyme N6-(dihydrolipoyl)lysine <=> CoA + [Dihydrolipoyllysine-residue acetyltransferase] S-acetyldihydrolipoyllysine (R02569, EC 2.3.1.12). Catalysed by pyruvate dehydrogenase E2 component (dihydrolipoyllysine-residue acetyltransferase): BOX17_10760, BOX17_11030.
- Alternative to steps 1-3: Pyruvate => Acetyl-CoA. Pyruvate + CoA + NAD+ <=> Acetyl-CoA + CO2 + NADH + H+ (R00209, EC 1.2.1.104). Catalysed by pyruvate dehydrogenase E1 component subunit alpha: BOX17_10770; pyruvate dehydrogenase E1 component subunit beta: BOX17_10765; pyruvate dehydrogenase E1 component: BOX17_11025; dihydrolipoyl dehydrogenase: BOX17_12580, BOX17_10600; pyruvate dehydrogenase E2 component (dihydrolipoyllysine-residue acetyltransferase): BOX17_10760, BOX17_11030.
(4) Enzyme N6-(dihydrolipoyl)lysine <=> Enzyme N6-(lipoyl)lysine. Enzyme N6-(dihydrolipoyl)lysine + NAD+ <=> Enzyme N6-(lipoyl)lysine + NADH + H+ (R07618, EC 1.8.1.4). Catalysed by dihydrolipoyl dehydrogenase: BOX17_12580, BOX17_10600.

Lipoic acid biosynthesis, plants and bacteria, octanoyl-ACP => dihydrolipoyl-E2/H (module M00881, complete in this genome)
(1) Octanoyl-[acp] => [Lipoyl-carrier protein E2]-N6-octanoyl-L-lysine. Octanoyl-[acp] + Lipoyl-carrier protein E2 <=> [Lipoyl-carrier protein E2]-N6-octanoyl-L-lysine + Acyl-carrier protein (R12427, EC 2.3.1.181). Catalysed by lipoyl(octanoyl) transferase: BOX17_13885.
(2) [Lipoyl-carrier protein E2]-N6-octanoyl-L-lysine => Enzyme N6-(dihydrolipoyl)lysine. [Lipoyl-carrier protein E2]-N6-octanoyl-L-lysine + [Fe-S] cluster scaffold protein carrying a [4Fe-4S]2+ cluster + 2 S-Adenosyl-L-methionine + 2 Reduced [2Fe-2S] ferredoxin + 8 H+ <=> Enzyme N6-(dihydrolipoyl)lysine + [Fe-S] cluster scaffold protein + 2 Hydrogen sulfide + 4 Fe2+ + 2 L-Methionine + 2 5'-Deoxyadenosine + 2 Oxidized [2Fe-2S] ferredoxin (R12423, EC 2.8.1.8). Catalysed by lipoyl synthase: BOX17_13890.
(3) From the substrate of step 1: Octanoyl-[acp] => [Glycine cleavage system H]-N6-octanoyl-L-lysine. Octanoyl-[acp] + Glycine cleavage system H <=> [Glycine cleavage system H]-N6-octanoyl-L-lysine + Acyl-carrier protein (R12428, EC 2.3.1.181). Catalysed by lipoyl(octanoyl) transferase: BOX17_13885.
(4) [Glycine cleavage system H]-N6-octanoyl-L-lysine => Dihydrolipoylprotein. [Glycine cleavage system H]-N6-octanoyl-L-lysine + [Fe-S] cluster scaffold protein carrying a [4Fe-4S]2+ cluster + 2 S-Adenosyl-L-methionine + 2 Reduced [2Fe-2S] ferredoxin + 8 H+ <=> Dihydrolipoylprotein + [Fe-S] cluster scaffold protein + 2 Hydrogen sulfide + 4 Fe2+ + 2 L-Methionine + 2 5'-Deoxyadenosine + 2 Oxidized [2Fe-2S] ferredoxin (R12424, EC 2.8.1.8). Catalysed by lipoyl synthase: BOX17_13890.

Glycine cleavage system (module M00621, complete in this genome)
(1) Glycine + Lipoylprotein <=> [Protein]-S8-aminomethyldihydrolipoyllysine + CO2 (R03425, EC 1.4.4.2). Catalysed by glycine cleavage system P protein (glycine dehydrogenase): BOX17_15925.
(2) [Protein]-S8-aminomethyldihydrolipoyllysine + Tetrahydrofolate <=> Dihydrolipoylprotein + 5,10-Methylenetetrahydrofolate + Ammonia (R04125, EC 2.1.2.10). Catalysed by glycine cleavage system T protein (aminomethyltransferase): gcvT (BOX17_15910).
(3) Dihydrolipoylprotein <=> Lipoylprotein. Dihydrolipoylprotein + NAD+ <=> Lipoylprotein + NADH + H+ (R03815, EC 1.8.1.4). Catalysed by dihydrolipoyl dehydrogenase: BOX17_12580, BOX17_10600.
(4) From the substrate of step 2: Glycine + Tetrahydrofolate => Ammonia + 5,10-Methylenetetrahydrofolate. Glycine + Tetrahydrofolate + NAD+ <=> 5,10-Methylenetetrahydrofolate + Ammonia + CO2 + NADH + H+ (R01221, EC 1.4.1.27). Catalysed by glycine cleavage system P protein (glycine dehydrogenase): BOX17_15925; dihydrolipoyl dehydrogenase: BOX17_12580, BOX17_10600; glycine cleavage system T protein (aminomethyltransferase): gcvT; glycine cleavage system H protein: BOX17_15920.

Further reactions
- Links Enzyme N6-(dihydrolipoyl)lysine + 2-Methylpropanoyl-CoA and [Dihydrolipoyllysine-residue (2-methylpropanoyl)transferase] S-(2-methylpropanoyl)dihydrolipoyllysine. 2-Methylpropanoyl-CoA + Enzyme N6-(dihydrolipoyl)lysine <=> CoA + [Dihydrolipoyllysine-residue (2-methylpropanoyl)transferase] S-(2-methylpropanoyl)dihydrolipoyllysine (R02662, EC 2.3.1.168). Catalysed by 2-oxoisovalerate dehydrogenase E2 component (dihydrolipoyl transacylase): BOX17_15060.
- Links Enzyme N6-(dihydrolipoyl)lysine + (S)-2-Methylbutanoyl-CoA and [Dihydrolipoyllysine-residue (2-methylpropanoyl)transferase] S-(2-methylbutanoyl)dihydrolipoyllysine. (S)-2-Methylbutanoyl-CoA + Enzyme N6-(dihydrolipoyl)lysine <=> CoA + [Dihydrolipoyllysine-residue (2-methylpropanoyl)transferase] S-(2-methylbutanoyl)dihydrolipoyllysine (R03174, EC 2.3.1.168). Catalysed by 2-oxoisovalerate dehydrogenase E2 component (dihydrolipoyl transacylase): BOX17_15060.
- Links Enzyme N6-(dihydrolipoyl)lysine + 3-Methylbutanoyl-CoA and [Dihydrolipoyllysine-residue (2-methylpropanoyl)transferase] S-(3-methylbutanoyl)dihydrolipoyllysine. 3-Methylbutanoyl-CoA + Enzyme N6-(dihydrolipoyl)lysine <=> CoA + [Dihydrolipoyllysine-residue (2-methylpropanoyl)transferase] S-(3-methylbutanoyl)dihydrolipoyllysine (R04097, EC 2.3.1.168). Catalysed by 2-oxoisovalerate dehydrogenase E2 component (dihydrolipoyl transacylase): BOX17_15060.
- 2-Oxoglutarate + Thiamin diphosphate => 3-Carboxy-1-hydroxypropyl-ThPP. 2-Oxoglutarate + Thiamin diphosphate <=> 3-Carboxy-1-hydroxypropyl-ThPP + CO2 (R00621, EC 1.2.4.2). Catalysed by 2-oxoglutarate dehydrogenase E1 component: BOX17_12570.
- 3-Carboxy-1-hydroxypropyl-ThPP + Enzyme N6-(lipoyl)lysine <=> [Dihydrolipoyllysine-residue succinyltransferase] S-succinyldihydrolipoyllysine + Thiamin diphosphate (R03316, EC 1.2.4.2). Catalysed by 2-oxoglutarate dehydrogenase E1 component: BOX17_12570.
- Links Thiamin diphosphate + 3-Methyl-2-oxobutanoic acid and 2-Methyl-1-hydroxypropyl-ThPP. 3-Methyl-2-oxobutanoic acid + Thiamin diphosphate <=> 2-Methyl-1-hydroxypropyl-ThPP + CO2 (R07599, EC 1.2.4.4). Catalysed by 2-oxoisovalerate dehydrogenase E1 component subunit alpha: BOX17_15050; 2-oxoisovalerate dehydrogenase E1 component subunit beta: BOX17_15055; 2-oxoisovalerate dehydrogenase E1 component: BOX17_02685.
- Links 2-Methyl-1-hydroxypropyl-ThPP + Enzyme N6-(lipoyl)lysine and Thiamin diphosphate + [Dihydrolipoyllysine-residue (2-methylpropanoyl)transferase] S-(2-methylpropanoyl)dihydrolipoyllysine. 2-Methyl-1-hydroxypropyl-ThPP + Enzyme N6-(lipoyl)lysine <=> [Dihydrolipoyllysine-residue (2-methylpropanoyl)transferase] S-(2-methylpropanoyl)dihydrolipoyllysine + Thiamin diphosphate (R07600, EC 1.2.4.4). Catalysed by 2-oxoisovalerate dehydrogenase E1 component subunit alpha: BOX17_15050; 2-oxoisovalerate dehydrogenase E1 component subunit beta: BOX17_15055; 2-oxoisovalerate dehydrogenase E1 component: BOX17_02685.
- Links Thiamin diphosphate + 4-Methyl-2-oxopentanoate and 3-Methyl-1-hydroxybutyl-ThPP. 4-Methyl-2-oxopentanoate + Thiamin diphosphate <=> 3-Methyl-1-hydroxybutyl-ThPP + CO2 (R07601, EC 1.2.4.4). Catalysed by 2-oxoisovalerate dehydrogenase E1 component subunit alpha: BOX17_15050; 2-oxoisovalerate dehydrogenase E1 component subunit beta: BOX17_15055; 2-oxoisovalerate dehydrogenase E1 component: BOX17_02685.
- Links 3-Methyl-1-hydroxybutyl-ThPP + Enzyme N6-(lipoyl)lysine and Thiamin diphosphate + [Dihydrolipoyllysine-residue (2-methylpropanoyl)transferase] S-(3-methylbutanoyl)dihydrolipoyllysine. 3-Methyl-1-hydroxybutyl-ThPP + Enzyme N6-(lipoyl)lysine <=> [Dihydrolipoyllysine-residue (2-methylpropanoyl)transferase] S-(3-methylbutanoyl)dihydrolipoyllysine + Thiamin diphosphate (R07602, EC 1.2.4.4). Catalysed by 2-oxoisovalerate dehydrogenase E1 component subunit alpha: BOX17_15050; 2-oxoisovalerate dehydrogenase E1 component subunit beta: BOX17_15055; 2-oxoisovalerate dehydrogenase E1 component: BOX17_02685.
- Links Thiamin diphosphate + (S)-3-Methyl-2-oxopentanoic acid and 2-Methyl-1-hydroxybutyl-ThPP. (S)-3-Methyl-2-oxopentanoic acid + Thiamin diphosphate <=> 2-Methyl-1-hydroxybutyl-ThPP + CO2 (R07603, EC 1.2.4.4). Catalysed by 2-oxoisovalerate dehydrogenase E1 component subunit alpha: BOX17_15050; 2-oxoisovalerate dehydrogenase E1 component subunit beta: BOX17_15055; 2-oxoisovalerate dehydrogenase E1 component: BOX17_02685.
- Links 2-Methyl-1-hydroxybutyl-ThPP + Enzyme N6-(lipoyl)lysine and Thiamin diphosphate + [Dihydrolipoyllysine-residue (2-methylpropanoyl)transferase] S-(2-methylbutanoyl)dihydrolipoyllysine. 2-Methyl-1-hydroxybutyl-ThPP + Enzyme N6-(lipoyl)lysine <=> [Dihydrolipoyllysine-residue (2-methylpropanoyl)transferase] S-(2-methylbutanoyl)dihydrolipoyllysine + Thiamin diphosphate (R07604, EC 1.2.4.4). Catalysed by 2-oxoisovalerate dehydrogenase E1 component subunit alpha: BOX17_15050; 2-oxoisovalerate dehydrogenase E1 component subunit beta: BOX17_15055; 2-oxoisovalerate dehydrogenase E1 component: BOX17_02685.
- [Dihydrolipoyllysine-residue succinyltransferase] S-glutaryldihydrolipoyllysine => Enzyme N6-(dihydrolipoyl)lysine + Glutaryl-CoA. Glutaryl-CoA + Enzyme N6-(dihydrolipoyl)lysine <=> CoA + [Dihydrolipoyllysine-residue succinyltransferase] S-glutaryldihydrolipoyllysine (R02571, EC 2.3.1.61). Catalysed by 2-oxoglutarate dehydrogenase E2 component (dihydrolipoamide succinyltransferase): BOX17_12575.
- [Dihydrolipoyllysine-residue succinyltransferase] S-succinyldihydrolipoyllysine => Succinyl-CoA + Enzyme N6-(dihydrolipoyl)lysine. Succinyl-CoA + Enzyme N6-(dihydrolipoyl)lysine <=> CoA + [Dihydrolipoyllysine-residue succinyltransferase] S-succinyldihydrolipoyllysine (R02570, EC 2.3.1.61). Catalysed by 2-oxoglutarate dehydrogenase E2 component (dihydrolipoamide succinyltransferase): BOX17_12575.

Modules complete in this genome
- Glycine cleavage system (M00621)
- Pyruvate oxidation, pyruvate => acetyl-CoA (M00307)
- Lipoic acid biosynthesis, plants and bacteria, octanoyl-ACP => dihydrolipoyl-E2/H (M00881)
